Ergosterol biosynthesis in Serpula lacrymans var. lacrymans S7.3

Class: Steroid metabolism. Proteins placed by automatic annotation (unreviewed entries).

Other members. Genes: SERLA73DRAFT_175593 (F8PKU5)
